# Cadherin signaling - Drosophila sechellia
KEGG pathway dse04519
Organism: Drosophila sechellia (Eukaryotes > Animals > Insects > Diptera)
Genes are placed on KEGG's reference pathway by orthology. The organism may not use every step.

Interactions and regulation (reference wiring, genes placed by orthology)
Key: -> activation, -| inhibition, => induced expression, =| repressed expression, --- binding, -+- dissociation, ..> indirect effect, -/- lost interaction, ... state change.
the complex of Abi + HSPC300 + Hem + Cyfip -> Arpc5 group (Arpc5, Arpc4, Arpc3A, Arpc3B, Arpc1, Arp3, Arp2, Arpc2)
Arpc5 group -> Act88F group (Act88F, Act87E, Act5C, Act57B, Act79B, Act42A)
wg group (wg, Wnt5, Wnt6, wntD, Wnt10) -> the complex of arr + fz/fz4/6618392 [FZD5_8]
the complex of arr + fz/fz4/6618392 [FZD5_8] -> dsh
dsh -| the complex of gskt/sgg + Axn + Apc2/Apc
p120ctn -> Vav
p120ctn -| Rho1
Vav -> Cdc42; RhoL group (RhoL, Rac1, Rac2, Mtl)
Rho1 -> Rok
Rok -> IKKbeta (indirect effect)
IKKbeta -> cact (phosphorylation)
cact -+- Rel
arm -> arm (indirect effect)
arm -+- alpha-Cat
arm -> nej
alpha-Cat -| IKKbeta
gskt/sgg -| arm (phosphorylation)
Axn -> the complex of gskt/sgg + Apc2/Apc + CkIalpha/6614500 [CSNK1A]/6618552 [CSNK1A]
p120ctn -> RhoGAPp190
RhoGAPp190 -| Rho1
arm --- alpha-Cat
alpha-Cat --- jub; Act88F group; cno group (cno, pyd, Vinc, Actn)
alpha-Cat -> the complex of kibra + Mer
jub -> the complex of sd + yki (indirect effect)
jub -| the complex of wts + mats
the complex of wts + mats -| the complex of sd + yki (phosphorylation)
cno group --- Act88F group
kibra -> the complex of wts + mats
Mer -> hpo
hpo -> wts (phosphorylation)
lic -> p38c/p38a/p38b (phosphorylation)
Egfr -> Ras64B/Ras85D (indirect effect)
Dsor1 -> rl (phosphorylation)
the complex of Abi + HSPC300 + Hem + Cyfip -> Arpc5 group
Act88F group -> Grd group (Grd, Rdl, Lcch3, 6620007 [GABRA]) (indirect effect)
Sur-8 -> Ras64B/Ras85D
Cad99C --- the complex of Tmhs/6618910 [LHFPL] + 6618149 [TMIE] + Tmc + Cib2
Sans/6612318 [USH1C] --- Myo95E group (Myo95E, Myo61F, Myo31DF, ck, Myo28B1)
wg group -> the complex of arr + fz/fz4/6618392 [FZD5_8]
the complex of arr + fz/fz4/6618392 [FZD5_8] -> arm (indirect effect)
arm -> nej
ds --- ft
ft --- sdt; Gug
stan --- the complex of stan + Vang
kug --- Gug; Abi group (Abi, Hem, Cyfip, HSPC300); ena
Vang -> pk
Wnt5 -> the complex of stan + fz/fz4/6618392 [FZD5_8]
the complex of stan + fz/fz4/6618392 [FZD5_8] -> the complex of dsh + dgo
the complex of dsh + dgo -> DAAM
the complex of dsh + dgo -> RhoL group (indirect effect)
DAAM -+- Rho1
Rho1 -> bsk (indirect effect)
RhoL group -> bsk (indirect effect)

Genes
p120ctn (116802443): catenin delta-2 isoform X1 [K23491]
Vav (6614976): protein vav isoform X1 [K05730]
Cdc42 (6615043): cdc42 homolog [K04393]
RhoL (6607106): LOW QUALITY PROTEIN: ras-like GTP-binding protein RhoL [K04392]
Rac1 (6610295): ras-related protein Rac1 [K04392]
Rac2 (6611146): ras-related protein Rac2 [K04392]
Mtl (6621686): ras-related C3 botulinum toxin substrate 1 [K04392]
Rho1 (6609372): ras-like GTP-binding protein Rho1 [K04513]
Rok (6617961): rho-associated protein kinase 1 isoform X1 [K04514; EC 2.7.11.39]
arm (6616050): armadillo segment polarity protein isoform X1 [K02105]
Wnt5 (6614874): protein Wnt-5 [K00444]
Wnt6 (6611515): protein Wnt-2 [K00445]
wntD (6606552): wnt inhibitor of Dorsal protein [K00714]
Wnt10 (6611517): protein Wnt-7b isoform X3 [K01357]
wg (6611514): protein wingless [K03209]
fz4 (6618967): frizzled-4 [K02354]
6618392: frizzled-2 [K02375]
fz (6605658): frizzled [K02432]
fz3 (6615901): frizzled-3 isoform X1 [K04690]
arr (6609007): low-density lipoprotein receptor-related protein 6 [K03068]
dsh (6617660): segment polarity protein dishevelled [K02353]
gskt (6612977): putative glycogen synthase kinase-3 homolog [K03083; EC 2.7.11.26]
sgg (6620798): cyclin-dependent kinase 11B isoform X1 [K03083; EC 2.7.11.26]
Axn (6612800): axin isoform X1 [K02157]
Apc2 (6607697): adenomatous polyposis coli protein [K02085]
Apc (6612615): adenomatous polyposis coli protein [K02085]
nej (6617479): histone acetyltransferase p300 isoform X1 [K04498; EC 2.3.1.48]
alpha-Cat (6620135): catenin alpha [K05691]
IKKbeta (6606172): inhibitor of nuclear factor kappa-B kinase subunit beta [K07209; EC 2.7.11.10]
cact (6613688): NF-kappa-B inhibitor cactus isoform X1 [K04734]
Rel (6607161): nuclear factor NF-kappa-B p110 subunit [K02580]
kibra (6606362): protein kibra [K16685]
Mer (6615041): moesin/ezrin/radixin homolog 2 [K16684]
mats (6607426): MOB kinase activator-like 1 [K06685]
wts (6612913): serine/threonine-protein kinase Warts [K08791; EC 2.7.11.1]
hpo (6609956): serine/threonine-protein kinase hippo [K04412]
yki (6613013): transcriptional coactivator yorkie isoform X1 [K16687]
sd (6619987): protein scalloped isoform X5 [K09448]
jub (6618471): LIM domain-containing protein jub isoform X4 [K16682]
Act88F (6606248): actin, indirect flight muscle [K05692]
Act87E (6606525): actin-87E [K05692]
Act5C (6612339): actin-5C [K05692]
Act57B (6615268): actin-57B [K05692]
Act79B (6616531): actin, larval muscle [K05692]
Act42A (6619144): actin-42A [K05692]
cno (6613905): afadin isoform X1 [K05702]
pyd (6607184): tight junction protein ZO-1 isoform X1 [K05701]
Vinc (6616117): vinculin [K05700]
Actn (6620921): alpha-actinin, sarcomeric isoform X1 [K05699]
RhoGAPp190 (6618102): rho GTPase-activating protein 190 isoform X1 [K05732]
Egfr (6615396): epidermal growth factor receptor isoform X1 [K04361; EC 2.7.10.1]
Cad96Ca (6619674): tyrosine kinase receptor Cad96Ca [K04362; EC 2.7.10.1]
InR (6614334): insulin-like receptor [K05087; EC 2.7.10.1]
Ras85D (6607103): ras-like protein 1 [K07827]
Ras64B (6610723): ras-like protein 2 [K07830]
Dsor1 (6620447): dual specificity mitogen-activated protein kinase kinase dSOR1 isoform X1 [K04368; EC 2.7.12.2]
rl (6620522): mitogen-activated protein kinase ERK-A isoform X1 [K04371; EC 2.7.11.24]
Sur-8 (6616762): leucine-rich repeat protein soc-2 homolog [K19613]
14-3-3zeta (6608463): 14-3-3 protein zeta isoform X3 [K16197]
14-3-3epsilon (6616635): 14-3-3 protein epsilon isoform X1 [K06630]
Hem (6616549): membrane-associated protein Hem [K05750]
Abi (6606439): abl interactor 2 isoform X3 [K05751]
Cyfip (6606277): cytoplasmic FMR1-interacting protein [K05749]
HSPC300 (6612996): probable protein BRICK1-B [K05752]
Arp2 (6617952): actin-related protein 2 isoform X1 [K17260]
Arp3 (6604816): actin-related protein 3 [K18584]
Arpc1 (6611204): actin-related protein 2/3 complex subunit 1A-B [K05757]
Arpc2 (6618132): actin-related protein 2/3 complex subunit 2 [K05758]
Arpc3A (6606203): actin-related protein 2/3 complex subunit 3 [K05756]
Arpc3B (6618031): actin-related protein 2/3 complex subunit 3 isoform X1 [K05756]
Arpc4 (6613591): actin-related protein 2/3 complex subunit 4 [K05755]
Arpc5 (6613120): actin-related protein 2/3 complex subunit 5 [K05754]
Fak (6609940): focal adhesion kinase 1 isoform X1 [K05725; EC 2.7.10.2]
6614500: casein kinase I [K08957; EC 2.7.11.1]
6618552: casein kinase I [K08957; EC 2.7.11.1]
CkIalpha (6618583): casein kinase I [K08957; EC 2.7.11.1]
Kul (6612731): uncharacterized protein LOC6612731 [K06704; EC 3.4.24.81]
kuz (6617895): disintegrin and metalloproteinase domain-containing protein 10 isoform X1 [K06704; EC 3.4.24.81]
Psn (6616304): presenilin homolog isoform X2 [K04505; EC 3.4.23.-]
pen-2 (6609763): gamma-secretase subunit pen-2 [K06170]
Nct (6607816): nicastrin isoform X2 [K06171]
aph-1 (6613145): gamma-secretase subunit Aph-1 [K06172]
Pp1-Y2 (116803406): serine/threonine-protein phosphatase alpha-2 isoform [K06269; EC 3.1.3.16]
Pp1-Y1 (116803465): serine/threonine-protein phosphatase PP1 [K06269; EC 3.1.3.16]
Pp1-87B (6606667): serine/threonine-protein phosphatase alpha-2 isoform [K06269; EC 3.1.3.16]
Pp1alpha-96A (6607757): serine/threonine-protein phosphatase alpha-1 isoform [K06269; EC 3.1.3.16]
PpY-55A (6609714): serine/threonine-protein phosphatase PP-Y [K06269; EC 3.1.3.16]
PpD6 (6613204): serine/threonine-protein phosphatase PP1 [K06269; EC 3.1.3.16]
PpN58A (6615454): serine/threonine-protein phosphatase alpha-3 isoform [K06269; EC 3.1.3.16]
PpD5 (6615468): serine/threonine-protein phosphatase alpha-2 isoform [K06269; EC 3.1.3.16]
flw (6617550): serine/threonine-protein phosphatase beta isoform isoform X1 [K06269; EC 3.1.3.16]
Pp1-13C (6620369): serine/threonine-protein phosphatase alpha-3 isoform [K06269; EC 3.1.3.16]
Drl-2 (6608935): tyrosine-protein kinase RYK [K05128; EC 2.7.10.1]
drl (6614662): tyrosine-protein kinase Drl [K05128; EC 2.7.10.1]
dnt (6614668): tyrosine-protein kinase Dnt [K05128; EC 2.7.10.1]
lic (6618621): dual specificity mitogen-activated protein kinase kinase 6 [K04432; EC 2.7.12.2]
p38c (6607690): putative mitogen-activated protein kinase 14C [K04441; EC 2.7.11.24]
p38a (6607691): mitogen-activated protein kinase p38a [K04441; EC 2.7.11.24]
p38b (6611191): mitogen-activated protein kinase p38b [K04441; EC 2.7.11.24]
Grd (6606135): gamma-aminobutyric acid receptor alpha-like [K05175]
6620007: gamma-aminobutyric acid receptor subunit alpha-2 [K05175]
Rdl (6604990): gamma-aminobutyric acid receptor subunit beta isoform X1 [K05181]
Lcch3 (6620008): gamma-aminobutyric acid receptor subunit beta-like [K05181]
Cad99C (6612757): cadherin-99C [K16500]
6612318: cell wall protein AWA1 isoform X1 [K21877]
Sans (6608924): Usher syndrome type-1G protein homolog [K21878]
ck (6611329): myosin-VIIa [K10359]
Myo28B1 (6611550): myosin-VIIa [K10359]
Myo95E (6607694): unconventional myosin-Ib isoform X1 [K10356]
Myo61F (6610302): unconventional myosin IC isoform X1 [K10356]
Myo31DF (6612017): unconventional myosin ID [K10356]
Tmhs (6610422): LHFPL tetraspan subfamily member 3 protein [K23893]
6618910: LHFPL tetraspan subfamily member 2 protein [K23893]
6618149: transmembrane inner ear expressed protein [K23907]
Tmc (6605068): uncharacterized protein LOC6605068 [K21988]
Cib2 (6615264): calcium and integrin-binding family member 2 isoform X1 [K23837]
ds (6617285): protein dachsous [K16507]
ft (6613320): cadherin-related tumor suppressor [K16669]
sdt (6620189): uncharacterized protein LOC6620189 isoform X1 [K06091]
Gug (6604879): arginine-glutamic acid dipeptide repeats protein isoform X1 [K05628]
kug (6619441): fat-like cadherin-related tumor suppressor homolog isoform X1 [K16506]
ena (6609897): protein enabled isoform X1 [K05746]
stan (6608547): protocadherin-like wing polarity protein stan isoform X3 [K04600]
Vang (6608296): vang-like protein 1 [K04510]
pk (6607968): protein prickle isoform X1 [K04511]
dgo (6608563): uncharacterized protein LOC6608563 [K21435]
DAAM (6615963): disheveled-associated activator of morphogenesis 1 isoform X1 [K04512]
bsk (6611938): stress-activated protein kinase JNK [K04440; EC 2.7.11.24]
